Homologous recombination - Chlamydia trachomatis A2497
KEGG pathway cty03440
Organism: Chlamydia trachomatis A2497 (Prokaryotes > Bacteria > Chlamydiota > Chlamydia)
Genes are placed on KEGG's reference pathway by orthology. The organism may not use every step.
Class: Genetic Information Processing > Replication and repair

Homologous recombination (HR) is essential for the accurate repair of DNA double-strand breaks (DSBs), potentially lethal lesions. HR takes place in the late S-G2 phase of the cell cycle and involves the generation of a single-stranded region of DNA, followed by strand invasion, formation of a Holliday junction, DNA synthesis using the intact strand as a template, branch migration and resolution. It is investigated that RecA/Rad51 family proteins play a central role. The breast cancer susceptibility protein Brca2 and the RecQ helicase BLM (Bloom syndrome mutated) are tumor suppressors that maintain genome integrity, at least in part, through HR.

Genes
  recJ (CTR_4491): single-stranded-DNA-specific exonuclease [K07462; EC 3.1.-.-]
  ssb (CTR_0441): single-strand DNA binding protein [K03111]
  recF (CTR_0731): DNA replication and repair protein [K03629]
  recO (CTR_4721): DNA repair protein [K03584]
  recR (CTR_2351): recombination protein [K06187]
  recA (CTR_6541): recombinase A [K03553]
  ruvA (CTR_5041): holliday junction DNA helicase [K03550]
  ruvB (CTR_0401): Holliday junction ATP-dependent DNA helicase [K03551; EC 5.6.2.4]
  ruvC (CTR_5051): endodeoxyribonuclease [K01159; EC 3.1.21.10]
  recB (CTR_6431): exodeoxyribonuclease V beta chain [K03582; EC 3.1.11.5]
  recC (CTR_6441): exodeoxyribonuclease V gamma chain [K03583; EC 3.1.11.5]
  recD (CTR_6561): exodeoxyribonuclease V alpha chain [K03581; EC 3.1.11.5]
  recD (CTR_0331): exodeoxyribonuclease V alpha chain [K03581; EC 3.1.11.5]
  dnaE (CTR_5481): DNA polymerase III alpha subunit [K02337; EC 2.7.7.7]
  dnaN (CTR_0741): DNA polymerase III, beta chain [K02338; EC 2.7.7.7]
  dnaX (CTR_3311): DNA polymerase III subunit gamma/tau [K02343; EC 2.7.7.7]
  dnaX (CTR_1811): DNA polymerase III subunit gamma/tau [K02343; EC 2.7.7.7]
  CTR_0461: conserved hypothetical protein [K02340; EC 2.7.7.7]
  dnaQ2 (CTR_5391): DNA polymerase III, epsilon chain [K02342; EC 2.7.7.7]
  dnaQ (CTR_2561): DNA polymerase III, epsilon chain [K02342; EC 2.7.7.7]
  priA (CTR_7821): primosomal protein N' [K04066; EC 5.6.2.4]
